D-alanine biosynthesis in Pseudomonas borbori

Class: Amino-acid biosynthesis. Proteins placed by automatic annotation (unreviewed entries).

Sub-pathway: D-alanine from L-alanine
Step 1 of 1: alanine racemase (EC 5.1.1.1). Genes: SAMN05216190_10970 (A0A1I5PS38)
  L-alanine = D-alanine [RHEA:20249]
